Thiamine biosynthesis in Coprothermobacter proteolyticus DSM 5265

Genome GCF_000020945.1 (Other_Bacteria); 6 of 11 orthologous groups present.

- ThiD, Hydroxymethylpyrimidine/phosphomethylpyrimidine kinase (COG0351; EC 2.7.1.49;EC 2.7.4.7): COPRO5265_RS00020 (WP_201763826.1, 269 aa)
  4-amino-5-hydroxymethyl-2-methylpyrimidine + ATP = 4-amino-2-methyl-5-(phosphooxymethyl)pyrimidine + ADP + H(+); 4-amino-2-methyl-5-(phosphooxymethyl)pyrimidine + ATP = 4-amino-2-methyl-5-(diphosphooxymethyl)pyrimidine + ADP
- ThiS, Sulfur carrier protein ThiS (COG2104): COPRO5265_RS07255 (WP_012544124.1, 74 aa)
- ThiE, Thiamine monophosphate synthase (COG0352; EC 2.5.1.3): COPRO5265_RS00030 (WP_012544086.1, 211 aa)
  (1) 2-[(2R,5Z)-2-carboxy-4-methylthiazol-5(2H)-ylidene]ethyl phosphate + 4-amino-2-methyl-5-(diphosphooxymethyl)pyrimidine + 2 H(+) = thiamine phosphate + CO2 + diphosphate. (2) 2-(2-carboxy-4-methylthiazol-5-yl)ethyl phosphate + 4-amino-2-methyl-5-(diphosphooxymethyl)pyrimidine + 2 H(+) = thiamine phosphate + CO2 + diphosphate. (3) 4-methyl-5-(2-phosphooxyethyl)-thiazole + 4-amino-2-methyl-5-(diphosphooxymethyl)pyrimidine + H(+) = thiamine phosphate + diphosphate
- ThiH, 2-iminoacetate synthase ThiH (COG1060; EC 4.1.99.19): COPRO5265_RS00610 (WP_012544765.1, 476 aa)
  L-tyrosine + S-adenosyl-L-methionine + NADPH = 2-iminoacetate + 4-methylphenol + 5'-deoxyadenosine + L-methionine + NADP(+)
- ThiM, Hydroxyethylthiazole kinase (COG2145; EC 2.7.1.50): COPRO5265_RS00025 (WP_012543460.1, 270 aa)
  5-(2-hydroxyethyl)-4-methylthiazole + ATP = 4-methyl-5-(2-phosphooxyethyl)-thiazole + ADP + H(+)
- ThiN, Thiamine pyrophosphokinase (COG1564; EC 2.7.6.2): COPRO5265_RS05400 (WP_012544388.1, 213 aa)
  thiamine + ATP = thiamine diphosphate + AMP + H(+)
Not found in this genome: ThiC (COG0422), ThiI (COG0301), ThiG (COG2022), ThiL (COG0611), ThiR (COG1992)
